Cellulose degradation in Aspergillus nomiae NRRL 13137

Class: Glycan metabolism. Proteins placed by automatic annotation (unreviewed entries).

Other members. Genes: ANOM_010792 (A0A0L1IMV6), ANOM_008926 (A0A0L1IUI9), ANOM_008684 (A0A0L1IYG1), ANOM_005623 (A0A0L1J2Z5), ANOM_006481 (A0A0L1J5B3), ANOM_003781 (A0A0L1J669), ANOM_000300 (A0A0L1JHP6), ANOM_000325 (A0A0L1JIU1)
